Organism: Rattus norvegicus

Inferred computationally, by protein orthology, from the curated human pathway; names of forms and residue numbers follow that pathway's proteins.

Steps in order:

1. PRKCZ autophosphorylates downstream of estrogen stimulation
Equation: ATP [cytosol] + PDPK1:PIP3:p-T410-PRKCZ [plasma membrane] => PDPK1:PIP3:pS, p-T410 PRKCZ [plasma membrane] + ADP [cytosol]
Catalysed by: PDPK1:PIP3:p-T410-PRKCZ [plasma membrane], protein serine/threonine kinase activity (active unit: p-T410-PRKCZ (Prkcz)) (EC 2.7.11.-)
Where:
  PDPK1:PIP3:p-T410-PRKCZ = complex of PDPK1:PIP3, p-T410-PRKCZ (Prkcz)
  PDPK1:PIP3 = complex of PIP3, PDPK1
  PIP3 = 1-phosphatidyl-1D-myo-inositol 3,4,5-trisphosphate(7-)
  p-T410-PRKCZ (Prkcz): with O-phospho-L-threonine at 410
  PDPK1:PIP3:pS, p-T410 PRKCZ = complex of PDPK1:PIP3, phospho-pS, p-T410-PRKCZ (Prkcz)
  phospho-pS, p-T410-PRKCZ (Prkcz): with O-phospho-L-threonine at 410, O-phospho-L-serine
References, PMID: 15314172
Followed by: step 2

2. PRKCZ recruits RAS in response to estrogen stimulation
Equation: PDPK1:PIP3:pS, p-T410 PRKCZ + p21 RAS:GDP => PDPK1:PIP3:pS, p-T410 PRKCZ:p21 RAS:GDP
Compartment: plasma membrane
Where:
  p21 RAS:GDP = complex of GDP, mature p21 RAS
  mature p21 RAS = any of S-Farn-Me-PalmS KRAS4A (Kras), S-Farn-Me PalmS NRAS (Nras), S-Farn-Me-2xPalmS HRAS (Hras), S-Farn-Me KRAS4B (Kras)
  S-Farn-Me-PalmS KRAS4A (Kras): with S-farnesyl-L-cysteine methyl ester at 186, S-palmitoyl-L-cysteine at 180
  S-Farn-Me PalmS NRAS (Nras): with S-farnesyl-L-cysteine methyl ester at 186, S-palmitoyl-L-cysteine at 181
  S-Farn-Me-2xPalmS HRAS (Hras): with S-farnesyl-L-cysteine methyl ester at 186, S-palmitoyl-L-cysteine at 181, S-palmitoyl-L-cysteine at 184
  S-Farn-Me KRAS4B (Kras): with S-farnesyl-L-cysteine methyl ester at 185
  PDPK1:PIP3:pS, p-T410 PRKCZ:p21 RAS:GDP = complex of PDPK1:PIP3:pS, p-T410 PRKCZ, p21 RAS:GDP
References, PMID: 11689445, 28539435, 8635462, 19879889, 10228164, 15314172, 11726503
Followed by: step 3, step 4

3. PRKCZ stimulates RAS nucleotide exchange in response to estrogen
Equation: PDPK1:PIP3:pS, p-T410 PRKCZ:p21 RAS:GDP => PDPK1:PIP3:pS, p-T410 PRKCZ:p21 RAS:GTP
Compartment: plasma membrane
Where:
  PDPK1:PIP3:pS, p-T410 PRKCZ:p21 RAS:GTP = complex of p21 RAS:GTP, PDPK1:PIP3:pS, p-T410 PRKCZ
  p21 RAS:GTP = complex of GTP, mature p21 RAS
References, PMID: 11689445, 8635462, 9199319, 19879889, 10228164, 9448290, 9264403, 15314172

4. ESR1- and PRCKZ-dependent MAPK1 translocation to the nucleus
Equation: p-T185,Y187 MAPK1 dimer [cytosol] => p-Y185,Y187 MAPK1 dimer [nucleoplasm]
Activated by: PDPK1:PIP3:pS, p-T410 PRKCZ:p21 RAS:GTP [plasma membrane]
Where:
  p-T185,Y187 MAPK1 dimer = complex of 2 p-T185,Y187-MAPK1 (Mapk1)
  p-T185,Y187-MAPK1 (Mapk1): with O-phospho-L-threonine at 185, O4'-phospho-L-tyrosine at 187
  p-Y185,Y187 MAPK1 dimer = complex of 2 p-T185,Y187-MAPK1 (Mapk1)
References, PMID: 11689445, 8635462, 12904306, 19879889, 10228164, 15314172, 11726503

Participating genes (6): Hras, Kras, Mapk1, Nras, Pdpk1, Prkcz

These steps make up the pathway: Estrogen-stimulated signaling through PRKCZ
Reactome R-RNO-9634635

Parent pathway: Extra-nuclear estrogen signaling

References, PMID: 15314172